Organism: Legionella septentrionalis. Proteins placed by automatic annotation (unreviewed entries).

Sub-pathway: D-ribose 5-phosphate from D-ribulose 5-phosphate (non-oxidative stage)
Step 1 of 1: ribose-5-phosphate isomerase (EC 5.3.1.6). Genes: rpiA (EKM59_01070, A0A433JM32)
  aldehydo-D-ribose 5-phosphate = D-ribulose 5-phosphate [RHEA:14657]

Pathway: pentose phosphate pathway (carbohydrate degradation) in Legionella septentrionalis.
